Tricarboxylic acid cycle in Lactobacillus acidophilus NCFM

Class: Carbohydrate metabolism. Proteins placed by automatic annotation (unreviewed entries).

Sub-pathway: (S)-malate from fumarate
Step 1 of 1: fumarate hydratase (EC 4.2.1.2). Genes: fumC (LBA0907, Q5FKL0)
  (S)-malate = fumarate + H2O [RHEA:12460]
